Organism: Secale cereale
Source: MapMan bin assignment (PLAZA 5.0)

Regulatory protein (6):
GWHGASIY011771, GWHGASIY011799, GWHGASIY031246, GWHGASIY035381, GWHGASIY040192, GWHGASIY040932

MapMan bin: Vesicle trafficking > endocytic trafficking > endocytic recycling
Identifier: 22.4.4
Parent bin: Vesicle trafficking > endocytic trafficking
Child terms with annotated genes: Vesicle trafficking > endocytic trafficking > endocytic recycling > regulatory protein (EHD) (6)
